Pathway: Mismatch repair - Pseudothermotoga lettingae
KEGG pathway tle03430
Organism: Pseudothermotoga lettingae (Prokaryotes > Bacteria > Thermotogota > Pseudothermotoga)
Genes are placed on KEGG's reference pathway by orthology. The organism may not use every step.
Class: Genetic Information Processing > Replication and repair

## Genes
  Tlet_1431: DNA mismatch repair protein MutS [K03555]
  Tlet_1050: MutS2 family protein [K07456]
  Tlet_2016: DNA mismatch repair protein MutS domain protein [K07456]
  Tlet_0728: DNA mismatch repair protein MutL [K03572]
  Tlet_0935: UvrD/REP helicase [K03657; EC 5.6.2.4]
  Tlet_2015: exodeoxyribonuclease VII, large subunit [K03601; EC 3.1.11.6]
  Tlet_2014: exodeoxyribonuclease VII, small subunit [K03602; EC 3.1.11.6]
  Tlet_0371: single-stranded-DNA-specific exonuclease RecJ [K07462; EC 3.1.-.-]
  Tlet_0829: single-strand binding protein [K03111]
  Tlet_1016: DNA-directed DNA polymerase [K02337; EC 2.7.7.7]
  Tlet_0239: DNA polymerase III, alpha subunit [K03763; EC 2.7.7.7]
  Tlet_0486: DNA polymerase III, beta subunit [K02338; EC 2.7.7.7]
  Tlet_1000: DNA polymerase III, subunits gamma and tau [K02343; EC 2.7.7.7]
  Tlet_0544: DNA polymerase III delta [K02340; EC 2.7.7.7]
  Tlet_0063: hypothetical protein [K02341; EC 2.7.7.7]
  Tlet_1374: DNA polymerase III, epsilon subunit [K02342; EC 2.7.7.7]
  Tlet_0709: DNA ligase, NAD-dependent [K01972; EC 6.5.1.2]
